Molybdopterin biosynthesis in Arthrobacter alpinus A3

Genome GCF_000755585.2 (Actinomycetota); 9 of 12 orthologous groups present.

- ModA, ABC-type molybdate transport system, periplasmic component (COG0725): MB46_RS11840 (WP_044574468.1, 269 aa)
- MoaA, GTP 3',8-cyclase MoaA (COG2896; EC 4.1.99.22): MB46_RS03835 (WP_083508668.1, 371 aa)
- MoaC, Molybdenum cofactor biosynthesis enzyme MoaC (COG0315; EC 4.6.1.17): MB46_RS03845 (WP_044579117.1, 169 aa)
- MoaE, Molybdopterin synthase catalytic subunit MoaE (COG0314; EC 2.8.1.12): MB46_RS03855 (WP_044579189.1, 160 aa)
- MoaD, Molybdopterin synthase sulfur carrier subunit MoaD (COG1977; EC 2.8.1.12): MB46_RS03830 (WP_044579178.1, 93 aa), MB46_RS16410 (WP_044574894.1, 96 aa)
- MobA, Molybdopterin-guanine dinucleotide biosynthesis protein A (COG0746; EC 2.7.7.77): MB46_RS01000 (WP_058945546.1, 324 aa)
- ThiF, Molybdopterin biosynthesis adenylyltransferase (COG0476; EC 2.7.7.80): MB46_RS11965 (WP_157884128.1, 357 aa), MB46_RS12070 (WP_044574535.1, 395 aa), MB46_RS18610 (WP_044575763.1, 355 aa)
- MoeA, Molybdopterin Mo-transferase (COG0303; EC 2.10.1.1): MB46_RS01005 (WP_044577226.1, 403 aa), MB46_RS03840 (WP_044579115.1, 439 aa)
- MoaB, Molybdopterin adenylyltransferase MoaB/MogA (COG0521; EC 2.7.7.75): MB46_RS03850 (WP_044579120.1, 166 aa)
Not found in this genome: ModB (COG4149), ModC (COG4148), MobB (COG1763)
